Pyruvate fermentation to lactate in Collinsella intestinalis

Class: Fermentation. Proteins placed by automatic annotation (unreviewed entries).

Sub-pathway: (S)-lactate from pyruvate
Step 1 of 1: L-lactate dehydrogenase (EC 1.1.1.27). Genes: ldh (DW682_02900, A0A414NFR3)
  (S)-lactate + NAD(+) = pyruvate + NADH + H(+) [RHEA:23444]
